2-deoxy-D-ribose 1-phosphate degradation in Aphanomyces astaci

Class: Carbohydrate degradation. Proteins placed by automatic annotation (unreviewed entries).

Sub-pathway: D-glyceraldehyde 3-phosphate and acetaldehyde from 2-deoxy-alpha-D-ribose 1-phosphate
Step 2 of 2: deoxyribose-phosphate aldolase (EC 4.1.2.4). Genes: B5M09_000415 (A0A3R7WAK1), B5M09_012840 (A0A425C282)
  2-deoxy-D-ribose 5-phosphate = D-glyceraldehyde 3-phosphate + acetaldehyde [RHEA:12821]

Not placed at a step:
Other members. Genes: B5M09_000414 (A0A3R7WXD9)
